Organism: Streptomyces niveus. Proteins placed by automatic annotation (unreviewed entries).

Member: aldose 1-epimerase (EC 5.1.3.3). Genes: BBN63_24395 (A0A1U9R5L6)
  alpha-D-glucose = beta-D-glucose [RHEA:10264]

Pathway: hexose metabolism (carbohydrate metabolism) in Streptomyces niveus.
